A KEGG organism pathway
Organism: Streptomyces moderatus (Prokaryotes > Bacteria > Actinomycetota > Streptomyces)
The steps and any description are KEGG's general ones. This genome's genes are matched to them by orthology.
Only part of this genome's gene assignments is listed here.

## Reaction sequence 1 (genes listed for only part of it)
1) D-Glyceraldehyde 3-phosphate + Pyruvate <=> 1-Deoxy-D-xylulose 5-phosphate. Pyruvate + D-Glyceraldehyde 3-phosphate <=> 1-Deoxy-D-xylulose 5-phosphate + CO2 (R05636, EC 2.2.1.7). Catalysed by 1-deoxy-D-xylulose-5-phosphate synthase: dxs (POD33_23505), dxs (POD33_33645).
2) 1-Deoxy-D-xylulose 5-phosphate => 2-C-Methyl-D-erythritol 4-phosphate. 2-C-Methyl-D-erythritol 4-phosphate + NADP+ <=> 1-Deoxy-D-xylulose 5-phosphate + NADPH + H+ (R05688, EC 1.1.1.267). Catalysed by 1-deoxy-D-xylulose-5-phosphate reductoisomerase: dxr (POD33_21835).
3) 2-C-Methyl-D-erythritol 4-phosphate => 4-(Cytidine 5'-diphospho)-2-C-methyl-D-erythritol. Reaction R05633.
4) 4-(Cytidine 5'-diphospho)-2-C-methyl-D-erythritol => 2-Phospho-4-(cytidine 5'-diphospho)-2-C-methyl-D-erythritol. 4-(Cytidine 5'-diphospho)-2-C-methyl-D-erythritol + ATP <=> 2-Phospho-4-(cytidine 5'-diphospho)-2-C-methyl-D-erythritol + ADP (R05634, EC 2.7.1.148). Catalysed by 4-diphosphocytidyl-2-C-methyl-D-erythritol kinase: POD33_14840.
5) 2-Phospho-4-(cytidine 5'-diphospho)-2-C-methyl-D-erythritol => 2-C-Methyl-D-erythritol 2,4-cyclodiphosphate. 2-Phospho-4-(cytidine 5'-diphospho)-2-C-methyl-D-erythritol <=> 2-C-Methyl-D-erythritol 2,4-cyclodiphosphate + CMP (R05637, EC 4.6.1.12). Catalysed by 2-C-methyl-D-erythritol 2,4-cyclodiphosphate synthase: ispF (POD33_13055).
6) 2-C-Methyl-D-erythritol 2,4-cyclodiphosphate => 1-Hydroxy-2-methyl-2-butenyl 4-diphosphate. 2-C-Methyl-D-erythritol 2,4-cyclodiphosphate + 2 Reduced ferredoxin <=> 1-Hydroxy-2-methyl-2-butenyl 4-diphosphate + H2O + 2 Oxidized ferredoxin (R08689, EC 1.17.7.1). Catalysed by (E)-4-hydroxy-3-methylbut-2-enyl-diphosphate synthase: ispG (POD33_21845), ispG (POD33_33640). Alternatively: 1-Hydroxy-2-methyl-2-butenyl 4-diphosphate + H2O + Oxidized flavodoxin <=> 2-C-Methyl-D-erythritol 2,4-cyclodiphosphate + Reduced flavodoxin (R10859, EC 1.17.7.3). Catalysed by (E)-4-hydroxy-3-methylbut-2-enyl-diphosphate synthase: ispG.
7) 1-Hydroxy-2-methyl-2-butenyl 4-diphosphate => Isopentenyl diphosphate. Reaction R05884.
8) Isopentenyl diphosphate <=> Dimethylallyl diphosphate (R01123, EC 5.3.3.2). Catalysed by isopentenyl-diphosphate Delta-isomerase: idi (POD33_33550).

## Reaction sequence 2
1) Dimethylallyl diphosphate + Isopentenyl diphosphate => Geranyl diphosphate. Dimethylallyl diphosphate + Isopentenyl diphosphate <=> Diphosphate + Geranyl diphosphate (R01658, EC 2.5.1.1). Catalysed by geranylgeranyl diphosphate synthase, type I: POD33_33620.
2) Geranyl diphosphate + Isopentenyl diphosphate => trans,trans-Farnesyl diphosphate. Geranyl diphosphate + Isopentenyl diphosphate <=> Diphosphate + trans,trans-Farnesyl diphosphate (R02003, EC 2.5.1.10). Catalysed by geranylgeranyl diphosphate synthase, type I: POD33_33620.
3) trans,trans-Farnesyl diphosphate + Isopentenyl diphosphate => Geranylgeranyl diphosphate. trans,trans-Farnesyl diphosphate + Isopentenyl diphosphate <=> Diphosphate + Geranylgeranyl diphosphate (R02061, EC 2.5.1.29). Catalysed by geranylgeranyl diphosphate synthase, type I: POD33_33620.

## Further reactions
* Acetyl-CoA <=> Acetoacetyl-CoA. 2 Acetyl-CoA <=> CoA + Acetoacetyl-CoA (R00238, EC 2.3.1.9). Catalysed by acetyl-CoA C-acetyltransferase: POD33_15245, POD33_15870.

This pathway is Terpenoid backbone biosynthesis - Streptomyces moderatus.
KEGG pathway smod00900
Class: Metabolism > Metabolism of terpenoids and polyketides

## Modules complete in this genome
* C10-C20 isoprenoid biosynthesis, bacteria (M00364)
* C10-C20 isoprenoid biosynthesis, archaea (M00365)
* C5 isoprenoid biosynthesis, non-mevalonate pathway (M00096)
